Organism: Calotropis gigantea
Source: CgiganteaCyc enzyme list, placed on PMN pathways by enzyme name (computationally predicted pathway/genome database)

Reaction steps:
1. UDP-α-D-glucose + H2O + 2 NAD+ => UDP-α-D-glucuronate + 2 NADH + 3 H+ (EC 1.1.1.22)
   enzyme: UDP-glucose 6-dehydrogenase, encoded by CAL_G002178, CAL_G009639, CAL_G004026, CAL_G009433
2. UDP-α-D-glucuronate + H+ => UDP-α-D-xylose + CO2 (EC 4.1.1.35)
   enzyme: UDP-xylose synthase, encoded by CAL_G000245, CAL_G015337, CAL_G012829, CAL_G011768, CAL_G012622, CAL_G004588, CAL_G008763

Genes (11): CAL_G002178, CAL_G009639, CAL_G004026, CAL_G009433, CAL_G000245, CAL_G015337, CAL_G012829, CAL_G011768, CAL_G012622, CAL_G004588, CAL_G008763

The pathway described above is: UDP-α-D-xylose biosynthesis

Identifier: PWY-4821
Synonyms: UDP-xylose biosynthesis; UDP-D-xylose biosynthesis
Pathway class: UDP-sugar Biosynthesis
Part of: UDP-sugars interconversion
Sub-pathways: UDP-α-D-glucuronate biosynthesis (from UDP-glucose)
Linked pathways: UDP-α-D-glucose -> UDP-α-D-glucose biosynthesis I
Evidence in the reference record: computational

Summary (from the reference record of this pathway):
General Information: UDP-xylose (UDP-Xyl) is a nucleotide sugar involved in the synthesis of diverse plant cell wall hemicellulose (xyloglucan, xylan) and minor plant metabolites. Moreover, UDP-Xyl is required for the synthesis of glycoproteins, animal proteoglycans and fungal polysaccharides (for review see [PMID 12481102]). This Pathway in Plants: In plants, the biosynthesis of UDP-Xyl occurs both in the cytosol and in membrane-bound compartments. The major biosynthesis route occurs through the conversion of UDP-glucose (UDP-Glc). This conversion involves two enzymatic steps: the oxidation of UDP-Glc to UDP-glucuronate (UDP-GlcA) by a UDP-Glc dehydrogenase and the subsequent decarboxylation to UDP-Xyl by a UDP-GlcA decarboxylase. Regulation of these enzymes is important in understanding the partitioning of carbon into hemicellulose away from starch, sucrose and cellulose, which are irreversible processes. Biochemical evidence suggests that the timing of expression of UDP-Glc dehydrogenase and to some extent that of UDP-GlcA decarboxylase may control the flux of carbon into hemicellulose in vascular differentiating tissues. Key Notes on the Enzymes: In plants, two different types of UDP-Glc dehydrogenases have been identified so far: the first type, exemplified by the UDP-Glc dehydrogenase isolated from soybean nodules [PMID 8938413], has a unique catalytic activity towards UDP-Glc (EC 1.1.1.22); the second type exemplified by the mammalian-like tobacco dehydrogenase [PMID 15821883] has dual dehydrogenase activities towards UDP-Glc (EC 1.1.1.22) and ethanol (EC 1.1.1.1). Similarly, biochemical analysis of UDP-glucuronate decarboxylases suggests that this enzyme may come in different forms [PMID 15821883].
